Citrate cycle (TCA cycle) - Rodentibacter caecimuris
KEGG pathway rhey00020
Organism: Rodentibacter caecimuris (Prokaryotes > Bacteria > other Gammaproteobacteria > Rodentibacter)
Derived from the reference map by orthology, which does not show that the pathway is active here.
Class: Metabolism > Carbohydrate metabolism

The citrate cycle (TCA cycle, Krebs cycle) is an important aerobic pathway for the final steps of the oxidation of carbohydrates and fatty acids. The cycle starts with acetyl-CoA, the activated form of acetate, derived from glycolysis and pyruvate oxidation for carbohydrates and from beta oxidation of fatty acids. The two-carbon acetyl group in acetyl-CoA is transferred to the four-carbon compound of oxaloacetate to form the six-carbon compound of citrate. In a series of reactions two carbons in citrate are oxidized to CO2 and the reaction pathway supplies NADH for use in the oxidative phosphorylation and other metabolic processes. The pathway also supplies important precursor metabolites including 2-oxoglutarate. At the end of the cycle the remaining four-carbon part is transformed back to oxaloacetate. According to the genome sequence data, many organisms seem to lack genes for the full cycle, but contain genes for specific segments.

## Citrate cycle (TCA cycle, Krebs cycle) (module M00009, complete in this genome)
1. Acetyl-CoA + Oxaloacetate <=> Citrate. Citrate + CoA <=> Acetyl-CoA + H2O + Oxaloacetate (R00351, EC 2.3.3.1). Catalysed by citrate synthase: FEE42_12370.
2. Citrate <=> Isocitrate. Citrate <=> cis-Aconitate + H2O (R01325, EC 4.2.1.3). Catalysed by aconitate hydratase 2 / 2-methylisocitrate dehydratase: acnB (FEE42_12375). Then: Isocitrate <=> cis-Aconitate + H2O (R01900, EC 4.2.1.3). Catalysed by aconitate hydratase 2 / 2-methylisocitrate dehydratase: acnB. Alternatively: Citrate <=> Isocitrate (R01324, EC 4.2.1.3). Catalysed by aconitate hydratase 2 / 2-methylisocitrate dehydratase: acnB.
3. Isocitrate => 2-Oxoglutarate. Isocitrate + NADP+ <=> Oxalosuccinate + NADPH + H+ (R01899, EC 1.1.1.42). Catalysed by isocitrate dehydrogenase: FEE42_12380. Then: Oxalosuccinate <=> 2-Oxoglutarate + CO2 (R00268, EC 1.1.1.42). Catalysed by isocitrate dehydrogenase: FEE42_12380. Alternatively: Isocitrate + NADP+ <=> 2-Oxoglutarate + CO2 + NADPH + H+ (R00267, EC 1.1.1.42). Catalysed by isocitrate dehydrogenase: FEE42_12380.
4. 2-Oxoglutarate + Enzyme N6-(lipoyl)lysine => [Dihydrolipoyllysine-residue succinyltransferase] S-succinyldihydrolipoyllysine. 2-Oxoglutarate + Thiamin diphosphate <=> 3-Carboxy-1-hydroxypropyl-ThPP + CO2 (R00621, EC 1.2.4.2). Catalysed by 2-oxoglutarate dehydrogenase E1 component: sucA (FEE42_01400). Then: 3-Carboxy-1-hydroxypropyl-ThPP + Enzyme N6-(lipoyl)lysine <=> [Dihydrolipoyllysine-residue succinyltransferase] S-succinyldihydrolipoyllysine + Thiamin diphosphate (R03316, EC 1.2.4.2). Catalysed by 2-oxoglutarate dehydrogenase E1 component: sucA. Alternatively: 2-Oxoglutarate + Enzyme N6-(lipoyl)lysine <=> [Dihydrolipoyllysine-residue succinyltransferase] S-succinyldihydrolipoyllysine + CO2 (R01700, EC 1.2.4.2). Catalysed by 2-oxoglutarate dehydrogenase E1 component: sucA.
5. [Dihydrolipoyllysine-residue succinyltransferase] S-succinyldihydrolipoyllysine <=> Succinyl-CoA + Enzyme N6-(dihydrolipoyl)lysine. Succinyl-CoA + Enzyme N6-(dihydrolipoyl)lysine <=> CoA + [Dihydrolipoyllysine-residue succinyltransferase] S-succinyldihydrolipoyllysine (R02570, EC 2.3.1.61). Catalysed by 2-oxoglutarate dehydrogenase E2 component (dihydrolipoamide succinyltransferase): odhB (FEE42_01405).
6. Enzyme N6-(dihydrolipoyl)lysine <=> Enzyme N6-(lipoyl)lysine. Enzyme N6-(dihydrolipoyl)lysine + NAD+ <=> Enzyme N6-(lipoyl)lysine + NADH + H+ (R07618, EC 1.8.1.4). Catalysed by dihydrolipoyl dehydrogenase: lpdA (FEE42_00065).
7. Succinyl-CoA <=> Succinate. ATP + Succinate + CoA <=> ADP + Orthophosphate + Succinyl-CoA (R00405, EC 6.2.1.5). Catalysed by succinyl-CoA synthetase alpha subunit: sucD (FEE42_01415); succinyl-CoA synthetase beta subunit: sucC (FEE42_01410).
8. Succinate <=> Fumarate. Quinone + Succinate <=> Hydroquinone + Fumarate (R02164, EC 1.3.5.1). Catalysed by succinate dehydrogenase flavoprotein subunit: frdA (FEE42_11230); succinate dehydrogenase iron-sulfur subunit: FEE42_11225; succinate dehydrogenase subunit C: frdC (FEE42_11220); succinate dehydrogenase subunit D: frdD (FEE42_11215).
9. Fumarate <=> (S)-Malate. (S)-Malate <=> Fumarate + H2O (R01082, EC 4.2.1.2). Catalysed by fumarate hydratase, class II: fumC (FEE42_12400).
10. (S)-Malate <=> Oxaloacetate. (S)-Malate + NAD+ <=> Oxaloacetate + NADH + H+ (R00342, EC 1.1.1.37). Catalysed by malate dehydrogenase: mdh (FEE42_01390).

## Pyruvate oxidation, pyruvate => acetyl-CoA (module M00307, complete in this genome)
1. Pyruvate + Thiamin diphosphate => 2-(alpha-Hydroxyethyl)thiamine diphosphate. Pyruvate + Thiamin diphosphate <=> 2-(alpha-Hydroxyethyl)thiamine diphosphate + CO2 (R00014, EC 1.2.4.1). Catalysed by pyruvate dehydrogenase E1 component: aceE (FEE42_00055).
2. 2-(alpha-Hydroxyethyl)thiamine diphosphate + Enzyme N6-(lipoyl)lysine <=> [Dihydrolipoyllysine-residue acetyltransferase] S-acetyldihydrolipoyllysine + Thiamin diphosphate (R03270, EC 1.2.4.1). Catalysed by pyruvate dehydrogenase E1 component: aceE.
3. [Dihydrolipoyllysine-residue acetyltransferase] S-acetyldihydrolipoyllysine <=> Acetyl-CoA + Enzyme N6-(dihydrolipoyl)lysine. Acetyl-CoA + Enzyme N6-(dihydrolipoyl)lysine <=> CoA + [Dihydrolipoyllysine-residue acetyltransferase] S-acetyldihydrolipoyllysine (R02569, EC 2.3.1.12). Catalysed by pyruvate dehydrogenase E2 component (dihydrolipoyllysine-residue acetyltransferase): aceF (FEE42_00060).
Alternative to steps 1-3: Pyruvate => Acetyl-CoA. Pyruvate + CoA + NAD+ <=> Acetyl-CoA + CO2 + NADH + H+ (R00209, EC 1.2.1.104). Catalysed by pyruvate dehydrogenase E1 component: aceE; dihydrolipoyl dehydrogenase: lpdA; pyruvate dehydrogenase E2 component (dihydrolipoyllysine-residue acetyltransferase): aceF.
4. Enzyme N6-(dihydrolipoyl)lysine <=> Enzyme N6-(lipoyl)lysine. Reaction R07618 (lpdA), as in step 6 of module M00009.

## Further reactions
Oxaloacetate => Phosphoenolpyruvate. ATP + Oxaloacetate <=> ADP + Phosphoenolpyruvate + CO2 (R00341, EC 4.1.1.49). Catalysed by phosphoenolpyruvate carboxykinase (ATP): pckA (FEE42_06720).

## Compounds on the reference map, across all species
Pyruvate; Acetyl-CoA; 2-Oxoglutarate; Oxaloacetate; Succinate; Thiamin diphosphate; Phosphoenolpyruvate; Succinyl-CoA; Fumarate; (S)-Malate; Citrate; Isocitrate; cis-Aconitate; 2-(alpha-Hydroxyethyl)thiamine diphosphate; Oxalosuccinate; 3-Carboxy-1-hydroxypropyl-ThPP; Enzyme N6-(lipoyl)lysine; Enzyme N6-(dihydrolipoyl)lysine; [Dihydrolipoyllysine-residue succinyltransferase] S-succinyldihydrolipoyllysine; [Dihydrolipoyllysine-residue acetyltransferase] S-acetyldihydrolipoyllysine

## Modules complete in this genome
Citrate cycle, first carbon oxidation, oxaloacetate => 2-oxoglutarate (M00010)
Citrate cycle, second carbon oxidation, 2-oxoglutarate => oxaloacetate (M00011)
Gluconeogenesis, oxaloacetate => fructose-6P (M00003)
Citrate cycle (TCA cycle, Krebs cycle) (M00009)
Pyruvate oxidation, pyruvate => acetyl-CoA (M00307)

## Related pathways
Glycolysis / Gluconeogenesis; Ascorbate and aldarate metabolism; Fatty acid biosynthesis; Fatty acid degradation; Oxidative phosphorylation; Arginine biosynthesis; Alanine, aspartate and glutamate metabolism; Valine, leucine and isoleucine degradation; Tyrosine metabolism; D-Amino acid metabolism; Glyoxylate and dicarboxylate metabolism
